Organism: Morella rubra. Proteins placed by automatic annotation (unreviewed entries).

Sub-pathway: UDP-alpha-D-xylose from UDP-alpha-D-glucuronate
Step 1 of 1: UDP-glucuronate decarboxylase (EC 4.1.1.35). Genes: CJ030_MR5G017239 (A0A6A1VPU9), CJ030_MR4G003055 (A0A6A1VTR0), CJ030_MR3G014659 (A0A6A1W283)
  UDP-alpha-D-glucuronate + H(+) = UDP-alpha-D-xylose + CO2 [RHEA:23916]

Not placed at a step:
Other members. Genes: CJ030_MR0G008001 (A0A6A1UIR5), CJ030_MR2G007955 (A0A6A1WJG3)

Pathway: UDP-alpha-D-xylose biosynthesis (nucleotide-sugar biosynthesis) in Morella rubra.
